# Gpr75
Organism: Rattus norvegicus

Ligands in cell-cell communication lists:
- Ccl5 (C-C motif chemokine 5): listed by ConnectomeDB2025; inferred from the human pair; PMID 17001303